One subsystem of AGORA2 Acetobacterium wieringae DSM 1911, a genome-scale metabolic model of Acetobacterium wieringae DSM 1911, version 2.01: 6 reactions.

- CO2 + CoA + Reduced ferredoxin + Methylcorrinoid iron sulfur protein -> Acetyl-CoA + Corrinoid Iron sulfur protein + Oxidized ferredoxin + H2O + H+ in the cytosol. CODH/Acetyl-CoA synthase (Wood-Ljundahl) (EC 2.3.1.169), no gene assigned.
- 5-Methyltetrahydrofolate + Corrinoid Iron sulfur protein <-> Methylcorrinoid iron sulfur protein + 5,6,7,8-Tetrahydrofolate in the cytosol. Methyltetrahydrofolate:corrinoid/iron-sulfur protein methyltransferase (MeTr) (EC 2.1.1.258), no gene assigned.
- CO2 + Reduced ferredoxin <-> Oxidized ferredoxin + Formate + H+ in the cytosol. Formate Dehydrogenase(Ferredoxin dependent), no gene assigned.
- Reduced ferredoxin + H+ + NADPH <-> Oxidized ferredoxin + 2 Hydrogen + NADP+ in the cytosol. Ferredoxin NADPH linked hydrogenase, no gene assigned.
- Reduced ferredoxin + H+ + NADH <-> Oxidized ferredoxin + 2 Hydrogen + NAD+ in the cytosol. Ferredoxin NADH linked hydrogenase, no gene assigned.
- Oxidized ferredoxin + 3 H+ + 5,10-Methylenetetrahydrofolate + 2 NADH <-> 5-Methyltetrahydrofolate + Reduced ferredoxin + 2 NAD+ in the cytosol. 5,10-methylenetetrahydrofolate reductase (Ferredoxin) Electron bifurcating (EC 1.5.7.1), no gene assigned.

Subsystem: Wood-Ljungdahl Pathway